Organism: Roseovarius aestuarii. Proteins placed by automatic annotation (unreviewed entries).

Sub-pathway: UMP from uracil
Step 1 of 1: uracil phosphoribosyltransferase (EC 2.4.2.9). Genes: upp (ROA7745_04166, A0A1X7BXS9)
  UMP + diphosphate = 5-phospho-alpha-D-ribose 1-diphosphate + uracil [RHEA:13017]

Pathway: UMP biosynthesis via salvage pathway (pyrimidine metabolism) in Roseovarius aestuarii.
